Organism: Methylovorus glucosotrophus SIP3-4. Proteins placed by automatic annotation (unreviewed entries).

Member: UDP-N-acetylglucosamine diphosphorylase (EC 2.7.7.23); glucosamine-1-phosphate N-acetyltransferase (EC 2.3.1.157). Genes: glmU (Msip34_2813, C6XBT0)
  N-acetyl-alpha-D-glucosamine 1-phosphate + UTP + H(+) = UDP-N-acetyl-alpha-D-glucosamine + diphosphate [RHEA:13509]
  alpha-D-glucosamine 1-phosphate + acetyl-CoA = N-acetyl-alpha-D-glucosamine 1-phosphate + CoA + H(+) [RHEA:13725]
Member: UDP-3-O-(3-hydroxymyristoyl)glucosamine N-acyltransferase (EC 2.3.1.191). Genes: lpxD (Msip34_1401, C6XDM1)
  a UDP-3-O-[(3R)-3-hydroxyacyl]-alpha-D-glucosamine + a (3R)-hydroxyacyl-[ACP] = a UDP-2-N,3-O-bis[(3R)-3-hydroxyacyl]-alpha-D-glucosamine + holo-[ACP] + H(+) [RHEA:53836]
Member: lipid-A-disaccharide synthase (EC 2.4.1.182). Genes: lpxB (Msip34_1398, C6XDL8)
  a lipid X + a UDP-2-N,3-O-bis[(3R)-3-hydroxyacyl]-alpha-D-glucosamine = a lipid A disaccharide + UDP + H(+) [RHEA:67828]

Pathway: LPS lipid A biosynthesis (bacterial outer membrane biogenesis) in Methylovorus glucosotrophus SIP3-4.
